# Vitamin B6 metabolism - Paenibacillus crassostreae
KEGG pathway pcx00750
Organism: Paenibacillus crassostreae (Prokaryotes > Bacteria > Bacilli > Paenibacillus)
Derived from the reference map by orthology, which does not show that the pathway is active here.
Only part of this genome's gene assignments is listed here.
Class: Metabolism > Metabolism of cofactors and vitamins

## Reactions
  2-Oxo-3-hydroxy-4-phosphobutanoate <=> O-Phospho-4-hydroxy-L-threonine. O-Phospho-4-hydroxy-L-threonine + 2-Oxoglutarate <=> 2-Oxo-3-hydroxy-4-phosphobutanoate + L-Glutamate (R05085, EC 2.6.1.52). Catalysed by phosphoserine aminotransferase: LPB68_07365.
  D-Ribose 5-phosphate + D-Glyceraldehyde 3-phosphate + L-Glutamine => Pyridoxal phosphate. D-Ribose 5-phosphate + D-Glyceraldehyde 3-phosphate + L-Glutamine <=> Pyridoxal phosphate + L-Glutamate + 3 H2O + Orthophosphate (R10089, EC 4.3.3.6). Catalysed by pyridoxal 5'-phosphate synthase pdxS subunit: LPB68_11555; pyridoxal 5'-phosphate synthase pdxT subunit: LPB68_11550.
  O-Phospho-4-hydroxy-L-threonine => 4-Hydroxy-L-threonine. O-Phospho-4-hydroxy-L-threonine + H2O <=> 4-Hydroxy-L-threonine + Orthophosphate (R05086, EC 4.2.3.1). Catalysed by threonine synthase: LPB68_16980.
  Pyridoxal => Pyridoxal phosphate. ATP + Pyridoxal <=> ADP + Pyridoxal phosphate (R00174, EC 2.7.1.35). Catalysed by pyridoxine kinase: LPB68_18870.
  Pyridoxine => Pyridoxine phosphate. ATP + Pyridoxine <=> ADP + Pyridoxine phosphate (R01909, EC 2.7.1.35). Catalysed by pyridoxine kinase: LPB68_18870.
  Pyridoxamine => Pyridoxamine phosphate. ATP + Pyridoxamine <=> ADP + Pyridoxamine phosphate (R02493, EC 2.7.1.35). Catalysed by pyridoxine kinase: LPB68_18870.

## Modules complete in this genome
  Pyridoxal phosphate biosynthesis, R5P + glyceraldehyde-3P + glutamine => pyridoxal-P (M00916)
